Protein translocation > endoplasmic reticulum > co-translational insertion system
Vaccinium macrocarpon, MapMan bin assignment (PLAZA 5.0)

Identifier: 23.3.1
Parent bin: Protein translocation > endoplasmic reticulum
Child terms with annotated genes: Protein translocation > endoplasmic reticulum > co-translational insertion system > SRP (signal recognition particle) complex (7); Protein translocation > endoplasmic reticulum > co-translational insertion system > SRP (signal recognition particle) receptor complex (4); Protein translocation > endoplasmic reticulum > co-translational insertion system > Sec61 subcomplex (11); Protein translocation > endoplasmic reticulum > co-translational insertion system > accessory component Sec62 (1); Protein translocation > endoplasmic reticulum > co-translational insertion system > accessory component Sec63 (2); Protein translocation > endoplasmic reticulum > co-translational insertion system > accessory component TPR7 (2)

Protein translocation > endoplasmic reticulum > co-translational insertion system > SRP (signal recognition particle) complex (7):
vmacro01091 vmacro06162 vmacro08000 vmacro11045 vmacro16880 vmacro19006 vmacro19178

Protein translocation > endoplasmic reticulum > co-translational insertion system > SRP (signal recognition particle) receptor complex (4):
- vmacro16797
- vmacro01152
- vmacro05439
- vmacro22593

Protein translocation > endoplasmic reticulum > co-translational insertion system > Sec61 subcomplex (11):
- vmacro18350
- vmacro09487
- vmacro05959
- vmacro16722
- vmacro11952
- vmacro09485
- vmacro23017
- vmacro13457
- vmacro08782
- vmacro22993
- vmacro19117

Protein translocation > endoplasmic reticulum > co-translational insertion system > accessory component Sec62 (1):
- vmacro04153

Protein translocation > endoplasmic reticulum > co-translational insertion system > accessory component Sec63 (2):
vmacro14679, vmacro07383

Protein translocation > endoplasmic reticulum > co-translational insertion system > accessory component TPR7 (2):
vmacro04056, vmacro14308
